Cyanoamino acid metabolism - Helicobacter cinaedi PAGU611
KEGG pathway hcp00460
Organism: Helicobacter cinaedi PAGU611 (Prokaryotes > Bacteria > Campylobacterota > Helicobacter)
The steps and any description are KEGG's general ones. This genome's genes are matched to them by orthology.
Class: Metabolism > Metabolism of other amino acids

Reactions
  L-Asparagine => L-Aspartate. L-Asparagine + H2O <=> L-Aspartate + Ammonia (R00485, EC 3.5.1.1). Catalysed by L-asparaginase: ansB (HCN_0208).
  Glycine <=> L-Serine. 5,10-Methylenetetrahydrofolate + Glycine + H2O <=> Tetrahydrofolate + L-Serine (R00945, EC 2.1.2.1). Catalysed by glycine hydroxymethyltransferase: glyA (HCN_0859).
